tRNA charging in synthetic bacterium JCVI-Syn3A
Subsystem of mmsyn_V5_bmb_sw_exnh3_15 (BeeAnka/EFMlrs), a genome-scale metabolic model of synthetic bacterium JCVI-Syn3A. It holds 19 reactions and 20 genes.
The model file names no subsystems; reactions are grouped by the subsystem or pathway that their identifiers have in BiGG, VMH, KEGG or MetaCyc, so a group may be only a fragment of its pathway.

reaction | equation | compartment | EC | gene rule | PMID
METTRS: Methionyl-tRNA synthetase | ATP + L-Methionine + TRNA(Met) => AMP + L-methionyl-tRNA(Met) + Diphosphate | cytosol | 6.1.1.10 | MMSYN1_0012 | -
FMETTRS: Methionyl-tRNA formyltransferase | 10-formyltetrahydrofolate tri-L-glutamate + L-methionyl-tRNA(Met) => N-formylmethionyl-tRNA(Met) + H+ + tetrahydrofolate tri-L-glutamate | cytosol | 2.1.2.9 | MMSYN1_0390 | -
ILETRS: Isoleucyl-tRNA synthetase | ATP + L-Isoleucine + TRNA(Ile) => AMP + L-Isoleucyl-tRNA(Ile) + Diphosphate | cytosol | 6.1.1.5 | MMSYN1_0519 | -
VALTRS: Valyl-tRNA synthetase | ATP + TRNA(Val) + L-Valine => AMP + Diphosphate + L-Valyl-tRNA(Val) | cytosol | 6.1.1.9 | MMSYN1_0260 | -
LEUTRS: Leucyl-tRNA synthetase | ATP + L-Leucine + TRNA(Leu) => AMP + L-Leucyl-tRNA(Leu) + Diphosphate | cytosol | 6.1.1.4 | MMSYN1_0634 | -
CYSTRS: Cysteinyl-tRNA synthetase | ATP + L-Cysteine + TRNA(Cys) => AMP + L-Cysteinyl-tRNA(Cys) + Diphosphate | cytosol | 6.1.1.15, 6.1.1.16 | MMSYN1_0837 | -
ARGTRS: Arginyl-tRNA synthetase | L-Arginine + ATP + TRNA(Arg) => AMP + L-Arginyl-tRNA(Arg) + Diphosphate | cytosol | 6.1.1.19 | MMSYN1_0535 | -
TYRTRS: Tyrosyl-tRNA synthetase | ATP + TRNA(Tyr) + L-Tyrosine => AMP + Diphosphate + L-Tyrosyl-tRNA(Tyr) | cytosol | 6.1.1.1 | MMSYN1_0613 | -
TRPTRS: Tryptophanyl-tRNA synthetase | ATP + TRNA(Trp) + L-Tryptophan => AMP + Diphosphate + L-Tryptophanyl-tRNA(Trp) | cytosol | 6.1.1.2 | MMSYN1_0308 | -
SERTRS: Seryl-tRNA synthetase | ATP + L-Serine + TRNA(Ser) => AMP + Diphosphate + L-Seryl-tRNA(Ser) | cytosol | 6.1.1.11 | MMSYN1_0061 | -
THRTRS: Threonyl-tRNA synthetase | ATP + L-Threonine + TRNA(Thr) => AMP + Diphosphate + L-Threonyl-tRNA(Thr) | cytosol | 6.1.1.3 | MMSYN1_0222 | -
PROTRS: Prolyl-tRNA synthetase | ATP + L-Proline + TRNA(Pro) => AMP + Diphosphate + L-Prolyl-tRNA(Pro) | cytosol | 6.1.1.15 | MMSYN1_0282 | -
ASPTRS: Aspartyl-tRNA synthetase | L-Aspartate + ATP + TRNA(Asp) => AMP + L-Aspartyl-tRNA(Asp) + Diphosphate | cytosol | 6.1.1.12, 6.1.1.23 | MMSYN1_0287 | -
ASNTRS: Asparaginyl-tRNA synthetase | L-Asparagine + ATP + TRNA(Asn) => AMP + L-Asparaginyl-tRNA(Asn) + Diphosphate | cytosol | 6.1.1.22 | MMSYN1_0076 | -
LYSTRS: Lysyl-tRNA synthetase | ATP + L-Lysine + TRNA(Lys) => AMP + L-lysyl-tRNA(Lys) + Diphosphate | cytosol | 6.1.1.6 | MMSYN1_0064 | -
HISTRS: Histidyl-tRNA synthetase | ATP + L-Histidine + TRNA(His) => AMP + L-Histidyl-tRNA(His) + Diphosphate | cytosol | 6.1.1.21 | MMSYN1_0288 | -
PHETRS: Phenylalanyl-tRNA synthetase | ATP + L-Phenylalanine + TRNA(Phe) => AMP + L-Phenylalanyl-tRNA(Phe) + Diphosphate | cytosol | 6.1.1.20 | MMSYN1_0528 and MMSYN1_0529 | -
ALATRS: Alanyl-tRNA synthetase | L-Alanine + ATP + TRNA(Ala) => L-Alanyl-tRNA(Ala) + AMP + Diphosphate | cytosol | 6.1.1.7 | MMSYN1_0163 | -
GLYTRS: Glycyl-tRNA synthetase | ATP + Glycine + TRNA(Gly) => AMP + Glycyl-tRNA(Gly) + Diphosphate | cytosol | 6.1.1.14 | MMSYN1_0405 | -

Genes: MMSYN1_0012, MMSYN1_0519, MMSYN1_0260, MMSYN1_0634, MMSYN1_0837, MMSYN1_0535, MMSYN1_0613, MMSYN1_0308, MMSYN1_0061, MMSYN1_0222, MMSYN1_0282, MMSYN1_0287, MMSYN1_0076, MMSYN1_0064, MMSYN1_0288, MMSYN1_0528, MMSYN1_0529, MMSYN1_0163, MMSYN1_0405, MMSYN1_0390